# DNA damage response > homologous recombination repair (HR) > BRCC regulatory holo-complex > BRCA1-A deubiquitination complex > protease component BRCC36

Organism: Zea mays
Source: MapMan bin assignment (MapMan store resource 537)

Genes assigned to this bin (3):
- LOC100283593 (mov34/MPN/PAD-1 family protein)
- LOC100501239 (mov34/MPN/PAD-1 family protein pseudogene)
- Zm00001d011244

Identifier: 14.3.1.2.1
Parent bin: DNA damage response > homologous recombination repair (HR) > BRCC regulatory holo-complex > BRCA1-A deubiquitination complex
